Receptor: Pvrig
Organism: Rattus norvegicus

Ligands in cell-cell communication lists:
- Nectin2: listed by ConnectomeDB2025; inferred from the human pair; PMID 26755705, 30659054, 33147937